MapMan bin: Cell wall organisation > cutin and suberin > cuticular lipid formation > acyl-reduction pathway
Species: Schrenkiella parvula
Database: MapMan bin assignment (PLAZA 5.0)
Identifier: 21.9.1.6
Parent bin: Cell wall organisation > cutin and suberin > cuticular lipid formation
Child terms with annotated genes: Cell wall organisation > cutin and suberin > cuticular lipid formation > acyl-reduction pathway > fatty acyl CoA reductase (6); Cell wall organisation > cutin and suberin > cuticular lipid formation > acyl-reduction pathway > wax ester synthase and diacylglycerol acyltransferase (13)

Cell wall organisation > cutin and suberin > cuticular lipid formation > acyl-reduction pathway > fatty acyl CoA reductase (6):
Sp5g16640, Sp6g22830, Sp6g22760, Sp5g16650, Sp7g31530, SpUN0258_0010

Cell wall organisation > cutin and suberin > cuticular lipid formation > acyl-reduction pathway > wax ester synthase and diacylglycerol acyltransferase (13):
Sp4g21350, Sp5g12860, Sp5g12870, Sp5g12880, Sp5g27170, Sp5g27180, Sp5g27190, Sp6g15520, Sp6g15530, Sp6g31210, Sp6g31220, SpUn0005_0310, SpUn0040_0020
